O-Antigen repeat unit biosynthesis - Pectobacterium aroidearum
KEGG pathway pari00542
Organism: Pectobacterium aroidearum (Prokaryotes > Bacteria > Enterobacteria > Pectobacterium)
Genes are placed on KEGG's reference pathway by orthology. The organism may not use every step.
Class: Metabolism > Glycan biosynthesis and metabolism

[Genes]
  wecA (I2D83_01215): UDP-N-acetylglucosamine--undecaprenyl-phosphate N-acetylglucosaminephosphotransferase [K02851; EC 2.7.8.33, 2.7.8.35]
  wecA (I2D83_15525): UDP-N-acetylglucosamine--undecaprenyl-phosphate N-acetylglucosaminephosphotransferase [K02851; EC 2.7.8.33, 2.7.8.35]
